Lipid IV(A) biosynthesis in Falsochrobactrum shanghaiense

Class: Glycolipid biosynthesis. Proteins placed by automatic annotation (unreviewed entries).

Sub-pathway: lipid IV(A) from (3R)-3-hydroxytetradecanoyl-[acyl-carrier-protein] and UDP-N-acetyl-alpha-D-glucosamine
Step 2 of 6: UDP-3-O-acyl-N-acetylglucosamine deacetylase (EC 3.5.1.108). Genes: lpxC (DKP76_13185, A0A316J5Q5)
  a UDP-3-O-[(3R)-3-hydroxyacyl]-N-acetyl-alpha-D-glucosamine + H2O = a UDP-3-O-[(3R)-3-hydroxyacyl]-alpha-D-glucosamine + acetate [RHEA:67816]
Step 6 of 6: tetraacyldisaccharide 4'-kinase (EC 2.7.1.130). Genes: lpxK (DKP76_11805, A0A316JEA5)
  a lipid A disaccharide + ATP = a lipid IVA + ADP + H(+) [RHEA:67840]
